Oxidative Phosphorylation in Streptococcus ictaluri 707 05
Subsystem of EMBL GEMs Streptococcus ictaluri 707 05, a genome-scale metabolic model of Streptococcus ictaluri 707 05. It holds 7 reactions and 7 genes.
The model file names no subsystems; reactions are grouped by the subsystem or pathway that their identifiers have in BiGG, VMH, KEGG or MetaCyc, so a group may be only a fragment of its pathway.

reaction | equation | compartment | EC | gene rule | PMID
Calcium transport via ABC system | ATP [cytosol] + H2O [cytosol] + Calcium [extracellular space] => ADP [cytosol] + Calcium [cytosol] + H+ [cytosol] + Phosphate [cytosol] | several | 3.6.3.8 | WP_008087456.1 | -
Glycerol-3-phosphate dehydrogenase (ubiquinone-8) | Glycerol 3-phosphate + Ubiquinone-8 => Dihydroxyacetone phosphate + Ubiquinol-8 | cytosol | - | WP_008090436.1 | -
Glycerol-3-phosphate dehydrogenase (menaquinone-8) | Glycerol 3-phosphate + Menaquinone 8 => Dihydroxyacetone phosphate + Menaquinol 8 | cytosol | - | WP_008090436.1 | -
NAD transhydrogenase | NAD+ + NADPH => NADH + NADP+ | cytosol | 1.6.1.3 | WP_008090028.1 | -
Thioredoxin reductase (NADPH) | H+ + NADPH + Oxidized thioredoxin => NADP+ + Reduced thioredoxin | cytosol | 1.8.1.9 | WP_008088837.1 or WP_008089749.1 or WP_008090073.1 or WP_008090240.1 | -
Dimethyl sulfoxide reductase (Demethylmenaquinol 8) | 2-Demethylmenaquinol 8 [cytosol] + Dimethyl sulfoxide [extracellular space] => 2-Demethylmenaquinone 8 [cytosol] + Dimethyl sulfide [extracellular space] + H2O [extracellular space] | several | - | - | -
Glycerol-3-phosphate dehydrogenase (demethylmenaquinone-8) | 2-Demethylmenaquinone 8 + Glycerol 3-phosphate => 2-Demethylmenaquinol 8 + Dihydroxyacetone phosphate | cytosol | 1.1.99.5 | WP_008090436.1 | -

Genes: WP_008087456.1, WP_008090436.1, WP_008090028.1, WP_008088837.1, WP_008089749.1, WP_008090073.1, WP_008090240.1